XMP biosynthesis via de novo pathway in Allostigmatella erecta

Class: Purine metabolism. Proteins placed by automatic annotation (unreviewed entries).

Sub-pathway: XMP from IMP
Step 1 of 1: IMP dehydrogenase (EC 1.1.1.205). Genes: guaB (SAMN05443639_101460, A0A1H9ZWT0)
  IMP + NAD(+) + H2O = XMP + NADH + H(+) [RHEA:11708]
